Urea cycle in Natrinema salifodinae

Class: Nitrogen metabolism. Proteins placed by automatic annotation (unreviewed entries).

Sub-pathway: L-ornithine and urea from L-arginine
Step 1 of 1: arginase (EC 3.5.3.1). Genes: SAMN05216285_0800 (A0A1I0MF82)
  L-arginine + H2O = urea + L-ornithine [RHEA:20569]
